One subsystem of Gut microbiome atlas model msp_0219, a genome-scale metabolic model of unclassified Bacteroides (metagenomic species pangenome msp_0219): 16 reactions.
The model file names no subsystems; reactions are grouped by the subsystem or pathway that their identifiers have in BiGG, VMH, KEGG or MetaCyc, so a group may be only a fragment of its pathway.

1. 1-Acyl-sn-glycero-3-phosphocholine acylhydrolase, EC 3.1.1.5, 3.1.1.4
   H2O + 2-Lysolecithin -> Carboxylic acid + H+ + Glycerophosphocholine  (cytosol)

2. L-2-Lysophosphatidylethanolamine aldehydohydrolase, EC 3.1.1.5
   H2O + L-1-Lysophosphatidylethanolamine <-> Carboxylic acid + Glycerophosphoethanolamine  (cytosol)

3. sn-Glycero-3-phosphoethanolamine glycerophosphohydrolase, EC 3.1.4.2, 3.1.4.46
   H2O + Glycerophosphoethanolamine -> Glycerol-3-phosphate + Aminoethanol  (cytosol)

4. sn-Glycerol-3-phosphate:(acceptor) 2-oxidoreductase, EC 1.1.99.5
   FAD + Glycerol-3-phosphate <-> Glycerone-phosphate + FADH2  (cytosol)

5. sn-Glycerol-3-phosphate:NAD+ 2-oxidoreductase, EC 1.1.1.8, 1.1.1.94, 1.1.1.261
   NADH + H+ + Glycerone-phosphate -> NAD + Glycerol-3-phosphate  (cytosol)

6. CDPdiacylglycerol:sn-glycerol-3-phosphate 3-phosphatidyltransferase, EC 2.7.8.5
   Glycerol-3-phosphate + CDP-diacylglycerol -> CMP + Phosphatidylglycerophosphate  (cytosol)

7. Phosphatidylglycerophosphate phosphohydrolase, EC 3.1.3.27
   H2O + Phosphatidylglycerophosphate -> Phosphate + H+ + Phosphatidylglycerol  (cytosol)

8. Phosphatidylglycerol cholinephosphohydrolase, EC 3.1.4.3
   H2O + Phosphatidylglycerol -> Glycerol-3-phosphate + 1,2-Diacyl-sn-glycerol  (cytosol)

9. rxn06081, EC 2.7.8.-
   CDP-diacylglycerol + Phosphatidylglycerol -> CMP + Cardiolipin  (cytosol)

10. cardiolipin synthase, EC 2.7.8.-
   2 Phosphatidylglycerol <-> Glycerol + Cardiolipin  (cytosol)

11. sn-Glycero-3-phosphocholine glycerophosphohydrolase, EC 3.1.4.2, 3.1.4.46
   H2O + Glycerophosphocholine -> Glycerol-3-phosphate + Choline  (cytosol)

12. Phosphatidylcholine cholinephosphohydrolase, EC 3.1.4.3
   H2O + Lecithin -> Phosphocholine + 1,2-Diacyl-sn-glycerol  (cytosol)

13. CTP:phosphatidate cytidyltransferase, EC 2.7.7.41
   CTP + 1,2-diacyl-sn-glycerol 3-phosphate <-> PPi + CDP-diacylglycerol  (cytosol)

14. Phsophatidyl-L-serine carboxy-lyase, EC 4.1.1.65
   H+ + ps_BS -> CO2 + Phosphatidylethanolamine  (cytosol)

15. Phosphatidylethanolamine cholinephosphohydrolase, EC 3.1.4.3
   H2O + H+ + Phosphatidylethanolamine -> Phosphoethanolamine + 1,2-Diacyl-sn-glycerol  (cytosol)

16. Phosphatidylethanolamine 1-acylhydrolase, EC 3.1.1.32
   H2O + Phosphatidylethanolamine -> Carboxylic acid + H+ + L-1-Lysophosphatidylethanolamine  (cytosol)

Subsystem: Glycerophospholipid metabolism